L-valine biosynthesis in Actinomyces urogenitalis DSM 15434

Class: Amino-acid biosynthesis. Proteins placed by automatic annotation (unreviewed entries).

Sub-pathway: L-valine from pyruvate
Step 1 of 4: acetolactate synthase (EC 2.2.1.6). Genes: ilvB (HMPREF0058_0005, C0W2B1), ilvN (HMPREF0058_0006, C0W2B2)
  2 pyruvate + H(+) = (2S)-2-acetolactate + CO2 [RHEA:25249]
Step 2 of 4: ketol-acid reductoisomerase (NADP(+)) (EC 1.1.1.86); ketol-acid reductoisomerase [NAD(P)(+)] (EC 1.1.1.383). Genes: ilvC (HMPREF0058_0007, C0W2B3)
  (2R)-2,3-dihydroxy-3-methylbutanoate + NADP(+) = (2S)-2-acetolactate + NADPH + H(+) [RHEA:22068]
  (2R,3R)-2,3-dihydroxy-3-methylpentanoate + NADP(+) = (S)-2-ethyl-2-hydroxy-3-oxobutanoate + NADPH + H(+) [RHEA:13493]
Step 3 of 4: dihydroxy-acid dehydratase (EC 4.2.1.9). Genes: ilvD (HMPREF0058_1969, C0W7X5)
  (2R)-2,3-dihydroxy-3-methylbutanoate = 3-methyl-2-oxobutanoate + H2O [RHEA:24809]
  (2R,3R)-2,3-dihydroxy-3-methylpentanoate = (S)-3-methyl-2-oxopentanoate + H2O [RHEA:27694]
Step 4 of 4: branched-chain-amino-acid transaminase (EC 2.6.1.42). Genes: ilvE (HMPREF0058_0009, C0W2B5)
  L-valine + 2-oxoglutarate = 3-methyl-2-oxobutanoate + L-glutamate [RHEA:24813]
  L-leucine + 2-oxoglutarate = 4-methyl-2-oxopentanoate + L-glutamate [RHEA:18321]
  L-isoleucine + 2-oxoglutarate = (S)-3-methyl-2-oxopentanoate + L-glutamate [RHEA:24801]
